A KEGG organism pathway
Organism: Actomonas aquatica (Prokaryotes > Bacteria > Verrucomicrobiota > Actomonas)
Derived from the reference map by orthology, which does not show that the pathway is active here.
Only part of this genome's gene assignments is listed here.

Reactions
* L-Tyrosine <=> 3-(4-Hydroxyphenyl)pyruvate. L-Tyrosine + 2-Oxoglutarate <=> 3-(4-Hydroxyphenyl)pyruvate + L-Glutamate (R00734, EC 2.6.1.1, 2.6.1.9). Catalysed by aspartate aminotransferase: K1X11_006230; histidinol-phosphate aminotransferase: hisC (K1X11_009500), hisC (K1X11_020335).
* 3,4-Dihydroxyphenylethyleneglycol <=> 3,4-Dihydroxymandelaldehyde. 3,4-Dihydroxyphenylethyleneglycol + NAD+ <=> 3,4-Dihydroxymandelaldehyde + NADH + H+ (R04880, EC 1.1.1.1). Catalysed by S-(hydroxymethyl)glutathione dehydrogenase / alcohol dehydrogenase: K1X11_007845.

Name of this pathway: Tyrosine metabolism - Actomonas aquatica
KEGG pathway aaqw00350
Class: Metabolism > Amino acid metabolism
